Organism: Vanilla planifolia
Source: MapMan bin assignment (PLAZA 5.0)

Genes assigned to this bin (1):
- HPP92_018406

MapMan bin: Cell cycle organisation > mitosis and meiosis > meiotic recombination > DNA strand exchange > RAD51c-XRCC3 accessory DSB repair heterodimer > component RAD51C
Identifier: 13.3.5.4.3.1
Parent bin: Cell cycle organisation > mitosis and meiosis > meiotic recombination > DNA strand exchange > RAD51c-XRCC3 accessory DSB repair heterodimer
